# Sla
Organism: Mus musculus (translated from human by orthology)
Modification: phosphorylation
Evidence: text mining, prediction, high-throughput screens or automatic expansion of pathway diagrams; not curated as such by hand; the effect may be indirect
Protein name: Src-like-adapter

Proteins and sites reported downstream:
- Blk: Tyr383 [NCI-PID; PMID 10779329, 11074000, 16537894, 1696179, 18193084, 18799748, 2415973, 7477410, 7730365, 9425276, 9742401]
- Fgr: Tyr400 [NCI-PID; PMID 10779329, 11074000, 16537894, 1696179, 18193084, 18799748, 2415973, 7477410, 7730365, 9425276, 9742401]
- Fyn: Tyr420 [NCI-PID; PMID 10779329, 11074000, 16537894, 1696179, 18193084, 18799748, 2415973, 7477410, 7730365, 9425276, 9742401]
- Hck: Tyr409 [NCI-PID; PMID 10779329, 11074000, 16537894, 1696179, 18193084, 18799748, 2415973, 7477410, 7730365, 9425276, 9742401]
- Lck: Tyr394 [NCI-PID; PMID 10779329, 11074000, 16537894, 1696179, 18193084, 18799748, 2415973, 7477410, 7730365, 9425276, 9742401]
- Lyn: Tyr397 [NCI-PID; PMID 10779329, 11074000, 16537894, 1696179, 18193084, 18799748, 2415973, 7477410, 7730365, 9425276, 9742401]
- Src: Tyr418 [NCI-PID; PMID 10779329, 11074000, 16537894, 1696179, 18193084, 18799748, 2415973, 7477410, 7730365, 9425276, 9742401]; Tyr424 [NCI-PID; PMID 10779329, 11074000, 16537894, 1696179, 18193084, 18799748, 2415973, 7477410, 7730365, 9425276, 9742401]
- Yes1: Tyr424 [NCI-PID; PMID 10779329, 11074000, 16537894, 1696179, 18193084, 18799748, 2415973, 7477410, 7730365, 9425276, 9742401]